Organism: Spirodela polyrhiza
Source: MapMan bin assignment (MapMan store resource 545)

Genes assigned to this bin (2):
- spipo0g0134700
- spipo1g0103100

MapMan bin: Vesicle trafficking > multi-pathway trafficking regulation > clathrin coated vesicle (CCV) machinery > AP-1 trans-Golgi network cargo adaptor complex > small subunit sigma (AP1S)
Identifier: 22.5.1.2.4
Parent bin: Vesicle trafficking > multi-pathway trafficking regulation > clathrin coated vesicle (CCV) machinery > AP-1 trans-Golgi network cargo adaptor complex
